# ABC transporters - Thalassococcus sp. S3
KEGG pathway thaa02010
Organism: Thalassococcus sp. S3 (Prokaryotes > Bacteria > Alphaproteobacteria > Thalassococcus)
Genes are placed on KEGG's reference pathway by orthology. The organism may not use every step.
Class: Environmental Information Processing > Membrane transport

The ATP-binding cassette (ABC) transporters form one of the largest known protein families, and are widespread in bacteria, archaea, and eukaryotes. They couple ATP hydrolysis to active transport of a wide variety of substrates such as ions, sugars, lipids, sterols, peptides, proteins, and drugs. The structure of a prokaryotic ABC transporter usually consists of three components; typically two integral membrane proteins each having six transmembrane segments, two peripheral proteins that bind and hydrolyze ATP, and a periplasmic (or lipoprotein) substrate-binding protein. Many of the genes for the three components form operons as in fact observed in many bacterial and archaeal genomes. On the other hand, in a typical eukaryotic ABC transporter, the membrane spanning protein and the ATP-binding protein are fused, forming a multi-domain protein with the membrane-spanning domain (MSD) and the nucleotide-binding domain (NBD).

## Interactions and regulation (reference wiring, genes placed by orthology)
* Key: -> activation, -| inhibition, => induced expression, =| repressed expression, --- binding, -+- dissociation, ..> indirect effect, -/- lost interaction, ... state change.
* Orthophosphate is linked to the complex of CFI11_01925 [pstB]/CFI11_11760 [pstB] + pstA + pstC + CFI11_11745 [pstS]/CFI11_23195 [pstS] (relation type not given)
* Tungstate is linked to the complex of CFI11_14500 [tupC] + CFI11_14505 [tupB] + CFI11_14495 [tupA] (relation type not given)
* Nitrate/Nitrite/Cyanate is linked to the complex of CFI11_02165 [nrtC]/CFI11_15580 [nrtC] + ntrB/CFI11_02170 [nrtB] + CFI11_02175 [nrtA]/CFI11_15590 [nrtA] (relation type not given)
* Orthophosphoric monoester is linked to the complex of phnC + phnE + phnD (relation type not given)
* Capsular polysaccharide is linked to the complex of CFI11_23995 [kpsM] + CFI11_07015 [kpsT]/CFI11_24010 [kpsT] + CFI11_07010 [kpsE]/CFI11_24005 [kpsE] (relation type not given)
* Taurine is linked to the complex of CFI11_17980 [tauB] + CFI11_17975 [tauC] + CFI11_17985 [tauA] (relation type not given)
* Spermidine/Putrescine is linked to the complex of CFI11_03125 [potA] + CFI11_03120 [potB] + CFI11_03115 [potC] + CFI11_03110 [potD] (relation type not given)
* Thiamine is linked to the complex of CFI11_22885 [thiQ] + CFI11_22890 [thiP] + CFI11_22895 [thiB] (relation type not given)
* Fe3+ is linked to the complex of CFI11_07595 [afuC]/CFI11_09080 [afuC] + CFI11_03965 [afuB]/CFI11_07600 [afuB] + CFI11_07605 [afuA]/CFI11_13885 [afuA]/CFI11_22090 [afuA] (relation type not given)
* Molybdate is linked to the complex of modC + CFI11_15205 [modB] + modA (relation type not given)
* L-Amino acid is linked to the complex of glnQ/CFI11_02780 [aapP] + CFI11_02775 [aapM]/CFI11_14755 [aapM] + CFI11_02770 [aapQ]/CFI11_14760 [aapQ] + CFI11_02765 [aapJ]/CFI11_14765 [aapJ] (relation type not given)
* Lipoprotein is linked to the complex of CFI11_16635 [lolD] + CFI11_16640 [lolC_E_F] (relation type not given)
* Putrescine is linked to the complex of CFI11_00620 [potI] + CFI11_00630 [potG] + CFI11_00635 [potF] + CFI11_00625 [potH] (relation type not given)
* Lipopolysaccharide is linked to the complex of lptB + lptG + lptF (relation type not given)
* Heme is linked to the complex of ccmA + ccmB + CFI11_18740 [ccmC] (relation type not given)
* Maltose/Maltodextrin is linked to CFI11_03000 [malK] group (CFI11_03000 [malK], CFI11_06410 [malK], CFI11_14965 [malK], CFI11_04955 [msmX], CFI11_04960 [msmX], CFI11_06460 [msmX], CFI11_22145 [msmX], CFI11_23745 [msmX]) (relation type not given)
* Betaine/Choline/L-Proline is linked to the complex of choV/CFI11_06680 [proV]/CFI11_19195 [proV] + choW/CFI11_06675 [proW]/CFI11_19190 [proW] + CFI11_01735 [proX] group (CFI11_01735 [proX], CFI11_06685 [proX], CFI11_16810 [proX], CFI11_19200 [proX]) (relation type not given)
* Galactose oligosaccharide/Cyclomaltodextrin/Maltodextrin is linked to CFI11_03000 [malK] group (relation type not given)
* L-Valine/L-Leucine/L-Isoleucine is linked to the complex of CFI11_03950 [livF] group (CFI11_03950 [livF], CFI11_06285 [livF], CFI11_11680 [livF], CFI11_11960 [livF], CFI11_12450 [livF], CFI11_15285 [livF], CFI11_17550 [livF], CFI11_17760 [livF]) + CFI11_03925 [livG] group (CFI11_03925 [livG], CFI11_06280 [livG], CFI11_11685 [livG], CFI11_11965 [livG], CFI11_12445 [livG], CFI11_15280 [livG], CFI11_17555 [livG], CFI11_17780 [livG]) + CFI11_03940 [livM] group (CFI11_03940 [livM], CFI11_06295 [livM], CFI11_11665 [livM], CFI11_11970 [livM], CFI11_12440 [livM], CFI11_17560 [livM], CFI11_17770 [livM]) + CFI11_03935 [livH] group (CFI11_03935 [livH], CFI11_06290 [livH], CFI11_11670 [livH], CFI11_11975 [livH], CFI11_12435 [livH], CFI11_15270 [livH], CFI11_17565 [livH], CFI11_17775 [livH]) + CFI11_03945 [livK] group (CFI11_03945 [livK], CFI11_06275 [livK], CFI11_11690 [livK], CFI11_11980 [livK], CFI11_12430 [livK], CFI11_15265 [livK], CFI11_17570 [livK], CFI11_17765 [livK]) (relation type not given)
* Melibiose/Raffinose/Isomaltotriose is linked to CFI11_04955 [msmX] group (CFI11_04955 [msmX], CFI11_04960 [msmX], CFI11_06460 [msmX], CFI11_22145 [msmX], CFI11_23745 [msmX]) (relation type not given)
* Mannitol/D-Sorbitol is linked to the complex of CFI11_03000 [malK] group + CFI11_14960 [smoG] + CFI11_14955 [smoF] + CFI11_14950 [smoE] (relation type not given)
* Urea is linked to the complex of urtE + urtD + urtB + urtA (relation type not given)
* Sucrose/Maltose/alpha,alpha-Trehalose is linked to CFI11_04955 [msmX] group (relation type not given)
* Oligopeptide is linked to the complex of CFI11_22465 [oppF] + CFI11_22460 [oppC] + CFI11_22455 [oppB] + CFI11_22450 [oppA] (relation type not given)
* Dipeptide/Heme/5-Aminolevulinate is linked to the complex of CFI11_04665 [dppF] + CFI11_04670 [dppD] + CFI11_04675 [dppC] + CFI11_04680 [dppB] + CFI11_04685 [dppA] (relation type not given)
* alpha,alpha-Trehalose/Maltose is linked to CFI11_03000 [malK]/CFI11_06410 [malK]/CFI11_14965 [malK] (relation type not given)
* Cellobiose is linked to CFI11_04955 [msmX] group (relation type not given)
* alpha-1,5-L-Arabinobiose/alpha-1,5-L-Arabinotriose/alpha-1,5-L-Arabinotetraose is linked to CFI11_04955 [msmX] group (relation type not given)
* Chitobiose is linked to CFI11_04955 [msmX] group (relation type not given)
* Phospholipid is linked to the complex of CFI11_09195 [mlaF] + CFI11_09200 [mlaE] + CFI11_18245 [mlaC] + mlaD (relation type not given)
* D-Glucose/D-Mannose is linked to the complex of CFI11_04955 [msmX] group + CFI11_06455 [gtsC] + CFI11_06450 [gtsB] + CFI11_06445 [gtsA] (relation type not given)
* Adenosine/Inosine/Uridine is linked to the complex of CFI11_17850 [bmpA]/CFI11_20685 [bmpA] + CFI11_17845 [nupC]/CFI11_20700 [nupC] + CFI11_17835 [nupA]/CFI11_20690 [nupA] + CFI11_17840 [nupB]/CFI11_20695 [nupB] (relation type not given)
* Zinc cation/Manganese/Fe2+ is linked to the complex of CFI11_21350 [troB] + CFI11_21340 [troD] + CFI11_21345 [troC] + CFI11_21355 [troA] (relation type not given)
* AI-2/D-Ribose/D-Xylose is linked to the complex of CFI11_03325 [rbsA]/CFI11_04740 [rbsA]/CFI11_12320 [rbsA] + CFI11_03315 [rbsC] group (CFI11_03315 [rbsC], CFI11_03320 [rbsC], CFI11_04735 [rbsC], CFI11_12315 [rbsC]) + CFI11_03330 [rbsB]/CFI11_12325 [rbsB] (relation type not given)
* Biotin is linked to the complex of CFI11_00275 [bioN] + CFI11_00270 [bioM] + CFI11_00280 [bioY] (relation type not given)
* Biotin is linked to CFI11_00280 [bioY] (relation type not given)
* sn-Glycerol 3-phosphate is linked to the complex of CFI11_17955 [ugpC] + CFI11_17960 [ugpE] + CFI11_17965 [ugpA] + CFI11_17970 [ugpB] (relation type not given)
* Glycerol is linked to the complex of CFI11_07635 [glpS] + CFI11_07620 [glpQ] + CFI11_07625 [glpP] + CFI11_07640 [glpV] + CFI11_07630 [glpT] (relation type not given)

## Genes
* CFI11_14495: sulfate transporter [K05772]
* CFI11_14505: ABC transporter permease [K05773]
* CFI11_14500: ABC transporter ATP-binding protein [K06857; EC 7.3.2.6]
* CFI11_02175: nitrate ABC transporter substrate-binding protein [K15576]
* CFI11_15590: nitrate ABC transporter substrate-binding protein [K15576]
* CFI11_02170: nitrate ABC transporter permease [K15577]
* ntrB (CFI11_15585): nitrate ABC transporter, permease protein [K15577]
* CFI11_02165: nitrate/sulfonate/bicarbonate ABC transporter ATP-binding protein [K15578; EC 7.3.2.4]
* CFI11_15580: nitrate/sulfonate/bicarbonate ABC transporter ATP-binding protein [K15578; EC 7.3.2.4]
* CFI11_17985: taurine ABC transporter substrate-binding protein [K15551]
* CFI11_17975: taurine ABC transporter permease [K15552]
* CFI11_17980: taurine ABC transporter ATP-binding protein [K10831; EC 7.6.2.7]
* modA (CFI11_15200): molybdate ABC transporter substrate-binding protein [K02020]
* CFI11_15205: molybdate ABC transporter permease subunit [K02018]
* modC (CFI11_15210): molybdenum ABC transporter ATP-binding protein [K02017; EC 7.3.2.5]
* CFI11_07605: Fe(3+) ABC transporter substrate-binding protein [K02012]
* CFI11_13885: Fe(3+) ABC transporter substrate-binding protein [K02012]
* CFI11_22090: ABC transporter substrate-binding protein [K02012]
* CFI11_03965: iron ABC transporter permease [K02011]
* CFI11_07600: ABC transporter permease [K02011]
* CFI11_07595: ABC transporter [K02010; EC 7.2.2.7]
* CFI11_09080: Fe3+/spermidine/putrescine ABC transporter ATP-binding protein [K02010; EC 7.2.2.7]
* CFI11_22895: thiamine ABC transporter substrate binding subunit [K02064]
* CFI11_22890: thiamine/thiamine pyrophosphate ABC transporter permease ThiP [K02063]
* CFI11_22885: thiamine ABC transporter ATP-binding protein [K02062; EC 7.6.2.15]
* CFI11_03110: ABC transporter substrate-binding protein [K11069]
* CFI11_03115: spermidine/putrescine ABC transporter permease PotC [K11070]
* CFI11_03120: ABC transporter permease [K11071]
* CFI11_03125: spermidine/putrescine ABC transporter ATP-binding protein [K11072; EC 7.6.2.11]
* CFI11_00635: spermidine/putrescine ABC transporter substrate-binding protein PotF [K11073]
* CFI11_00620: putrescine ABC transporter permease PotI [K11074]
* CFI11_00625: putrescine/spermidine ABC transporter permease [K11075]
* CFI11_00630: polyamine ABC transporter ATP-binding protein [K11076; EC 7.6.2.16]
* CFI11_01735: amino acid-binding protein [K02002]
* CFI11_06685: glycine/betaine ABC transporter substrate-binding protein [K02002]
* CFI11_16810: glycine/betaine ABC transporter substrate-binding protein [K02002]
* CFI11_19200: glycine/betaine ABC transporter substrate-binding protein [K02002]
* CFI11_06675: glycine/betaine ABC transporter [K02001]
* choW (CFI11_16820): choline ABC transporter permease subunit [K02001]
* CFI11_19190: glycine/betaine ABC transporter permease [K02001]
* CFI11_06680: glycine/betaine ABC transporter [K02000; EC 7.6.2.9]
* choV (CFI11_16825): choline ABC transporter ATP-binding protein [K02000; EC 7.6.2.9]
* CFI11_19195: ABC transporter ATP-binding protein [K02000; EC 7.6.2.9]
* CFI11_03000: ABC transporter ATP-binding protein [K10111; EC 7.5.2.-]
* CFI11_06410: ABC transporter ATP-binding protein [K10111; EC 7.5.2.-]
* CFI11_14965: sugar ABC transporter ATP-binding protein [K10111; EC 7.5.2.-]
* CFI11_04955: ABC transporter ATP-binding protein [K10112; EC 7.5.2.-]
* CFI11_04960: ABC transporter ATP-binding protein [K10112; EC 7.5.2.-]
* CFI11_06460: ABC transporter ATP-binding protein [K10112; EC 7.5.2.-]
* CFI11_22145: ABC transporter ATP-binding protein [K10112; EC 7.5.2.-]
* CFI11_23745: sugar ABC transporter ATP-binding protein [K10112; EC 7.5.2.-]
* CFI11_14950: sugar ABC transporter substrate-binding protein [K10227]
* CFI11_14955: sugar ABC transporter permease [K10228]
* CFI11_14960: sugar ABC transporter permease [K10229]
* CFI11_18245: ABC transporter [K07323]
* mlaD (CFI11_15320): outer membrane lipid asymmetry maintenance protein MlaD [K02067]
* CFI11_09200: ABC transporter permease [K02066]
* CFI11_09195: ABC transporter ATP-binding protein [K02065]
* CFI11_17850: BMP family ABC transporter substrate-binding protein [K07335]
* CFI11_20685: BMP family ABC transporter substrate-binding protein [K07335]
* CFI11_17840: sugar ABC transporter permease [K23535]
* CFI11_20695: sugar ABC transporter permease [K23535]
* CFI11_17845: ABC transporter permease [K23536]
* CFI11_20700: sugar ABC transporter permease [K23536]
* CFI11_17835: ABC transporter [K23537]
* CFI11_20690: heme ABC transporter ATP-binding protein [K23537]
* CFI11_06445: sugar ABC transporter substrate-binding protein [K17315]
* CFI11_06450: ABC transporter permease [K17316]
* CFI11_06455: sugar ABC transporter permease [K17317]
* CFI11_03330: ribose ABC transporter substrate-binding protein [K10439]
* CFI11_12325: sugar ABC transporter permease [K10439]
* CFI11_03315: ABC transporter permease [K10440]
* CFI11_03320: sugar ABC transporter permease [K10440]
* CFI11_04735: ABC transporter permease [K10440]
* CFI11_12315: ribose ABC transporter permease [K10440]
* CFI11_03325: sugar ABC transporter ATP-binding protein [K10441; EC 7.5.2.7]
* CFI11_04740: sugar ABC transporter ATP-binding protein [K10441; EC 7.5.2.7]
* CFI11_12320: ABC transporter ATP-binding protein [K10441; EC 7.5.2.7]
* CFI11_07640: ABC transporter substrate-binding protein [K17321]
* CFI11_07625: ABC transporter permease [K17322]
* CFI11_07620: sugar ABC transporter permease [K17323]
* CFI11_07635: ABC transporter ATP-binding protein [K17324]
* CFI11_07630: ABC transporter ATP-binding protein [K17325]
* CFI11_17970: sn-glycerol-3-phosphate ABC transporter substrate-binding protein [K05813]
* CFI11_17965: glycerol-3-phosphate transporter permease [K05814]
* CFI11_17960: glycerol-3-phosphate transporter [K05815]
* CFI11_17955: sn-glycerol-3-phosphate ABC transporter ATP-binding protein UgpC [K05816; EC 7.6.2.10]
* CFI11_11745: phosphonate ABC transporter substrate-binding protein [K02040]
* CFI11_23195: cell envelope biogenesis protein OmpA [K02040]
* pstC (CFI11_11750): phosphate ABC transporter permease subunit PstC [K02037]
* pstA (CFI11_11755): phosphate ABC transporter, permease protein PstA [K02038]
* CFI11_01925: phosphate ABC transporter ATP-binding protein [K02036; EC 7.3.2.1]
* CFI11_11760: phosphate ABC transporter ATP-binding protein [K02036; EC 7.3.2.1]
* phnD (CFI11_05385): phosphonate ABC transporter substrate-binding protein [K02044]
* phnE (CFI11_05390): phosphonate ABC transporter, permease protein PhnE [K02042]
* phnE (CFI11_05395): phosphonate ABC transporter, permease protein PhnE [K02042]
* phnC (CFI11_05380): phosphonate ABC transporter ATP-binding protein [K02041; EC 7.3.2.2]
* CFI11_02765: amino acid ABC transporter substrate-binding protein [K09969]
* CFI11_14765: ABC transporter substrate-binding protein [K09969]
* CFI11_02770: amino acid ABC transporter permease [K09970]
* CFI11_14760: ABC transporter permease [K09970]
* CFI11_02775: amino acid ABC transporter permease [K09971]
* CFI11_14755: ABC transporter permease [K09971]
* CFI11_02780: ABC transporter ATP-binding protein [K09972; EC 7.4.2.1]
* glnQ (CFI11_14700): glutamine ABC transporter ATP-binding protein [K09972; EC 7.4.2.1]
* CFI11_03945: ABC transporter permease [K01999]
* CFI11_06275: branched-chain amino acid ABC transporter substrate-binding protein [K01999]
* CFI11_11690: branched-chain amino acid ABC transporter substrate-binding protein [K01999]
* CFI11_11980: branched-chain amino acid ABC transporter substrate-binding protein [K01999]
* CFI11_12430: branched-chain amino acid ABC transporter substrate-binding protein [K01999]
* CFI11_15265: branched-chain amino acid ABC transporter substrate-binding protein [K01999]
* CFI11_17570: ABC transporter substrate-binding protein [K01999]
* CFI11_17765: amino acid ABC transporter substrate-binding protein [K01999]
* CFI11_03935: branched-chain amino acid ABC transporter permease [K01997]
* CFI11_06290: amino acid ABC transporter permease [K01997]
* CFI11_11670: branched-chain amino acid ABC transporter permease [K01997]
* CFI11_11975: branched-chain amino acid ABC transporter permease [K01997]
* CFI11_12435: branched-chain amino acid ABC transporter permease [K01997]
* CFI11_15270: branched-chain amino acid ABC transporter permease [K01997]
* CFI11_17565: branched-chain amino acid ABC transporter permease [K01997]
* CFI11_17775: branched-chain amino acid ABC transporter permease [K01997]
* CFI11_03940: branched-chain amino acid ABC transporter permease [K01998]
* CFI11_06295: branched-chain amino acid ABC transporter permease [K01998]
* CFI11_11665: branched-chain amino acid ABC transporter permease [K01998]
* CFI11_11970: branched-chain amino acid ABC transporter permease [K01998]
* CFI11_12440: branched-chain amino acid ABC transporter permease [K01998]
* CFI11_17560: branched-chain amino acid ABC transporter permease [K01998]
* CFI11_17770: branched-chain amino acid ABC transporter permease [K01998]
* CFI11_03925: ABC transporter ATP-binding protein [K01995]
* CFI11_06280: branched-chain amino acid ABC transporter ATP-binding protein [K01995]
* CFI11_11685: ABC transporter ATP-binding protein [K01995]
* CFI11_11965: ABC transporter ATP-binding protein [K01995]
* CFI11_12445: ABC transporter ATP-binding protein [K01995]
* CFI11_15280: ABC transporter ATP-binding protein [K01995]
* CFI11_17555: ABC transporter ATP-binding protein [K01995]
* CFI11_17780: ABC transporter ATP-binding protein [K01995]
* CFI11_03950: ABC transporter ATP-binding protein [K01996]
* CFI11_06285: ABC transporter ATP-binding protein [K01996]
* CFI11_11680: ABC transporter ATP-binding protein [K01996]
* CFI11_11960: ABC transporter ATP-binding protein [K01996]
* CFI11_12450: ABC transporter ATP-binding protein [K01996]
* CFI11_15285: ABC transporter ATP-binding protein [K01996]
* CFI11_17550: ABC transporter ATP-binding protein [K01996]
* CFI11_17760: ABC transporter ATP-binding protein [K01996]
* urtA (CFI11_16910): urea ABC transporter substrate-binding protein [K11959]
* urtB (CFI11_16905): urea ABC transporter permease subunit UrtB [K11960]
* urtD (CFI11_16895): urea ABC transporter ATP-binding protein UrtD [K11962]
* urtE (CFI11_16890): urea ABC transporter ATP-binding subunit UrtE [K11963]
* CFI11_22450: ABC transporter substrate-binding protein [K15580]
* CFI11_22455: ABC transporter [K15581]
* CFI11_22460: peptide ABC transporter permease [K15582]
* CFI11_22465: microcin ABC transporter ATP-binding protein [K10823, K15583]
* CFI11_04685: peptide ABC transporter substrate-binding protein [K12368]
* CFI11_04680: ABC transporter permease [K12369]
* CFI11_04675: ABC transporter permease [K12370]
* CFI11_04670: ABC transporter ATP-binding protein [K12371]
* CFI11_04665: dipeptide/oligopeptide/nickel ABC transporter ATP-binding protein [K12372]
* CFI11_20060: ABC transporter substrate-binding protein [K13893]
* CFI11_20055: microcin ABC transporter permease [K13894]
* CFI11_20050: peptide ABC transporter permease [K13895]
* CFI11_20045: microcin ABC transporter ATP-binding protein [K13896]
* CFI11_21355: manganese transporter [K11707]
* CFI11_21345: zinc ABC transporter permease [K11708]
* CFI11_21340: zinc ABC transporter permease [K11709]
* CFI11_21350: manganese ABC transporter ATP-binding protein [K11710; EC 7.2.2.5]
* CFI11_00280: hypothetical protein [K03523]
* CFI11_00275: cobalt ABC transporter permease [K16783]
* CFI11_00270: cobalt ABC transporter ATP-binding protein [K16784; EC 7.6.2.-]
* CFI11_07010: capsule biosynthesis protein [K10107]
* CFI11_24005: sugar transporter [K10107]
* CFI11_23995: sugar ABC transporter permease [K09688]
* CFI11_07015: ABC transporter [K09689; EC 7.6.2.12]
* CFI11_24010: ABC transporter ATP-binding protein [K09689; EC 7.6.2.12]
* CFI11_16640: lipoprotein-releasing system transmembrane subunit LolC [K09808]
* CFI11_16635: ABC transporter [K09810; EC 7.6.2.-]
* CFI11_18740: transcriptional regulator [K02195]
* ccmB (CFI11_18745): heme exporter protein CcmB [K02194]
* ccmA (CFI11_18750): heme ABC exporter ATP-binding protein CcmA [K02193; EC 7.6.2.5]
* lptF (CFI11_10415): LPS export ABC transporter permease LptF [K07091]
* lptG (CFI11_10410): LPS export ABC transporter permease LptG [K11720]
* lptB (CFI11_23095): LPS export ABC transporter ATP-binding protein [K06861; EC 7.5.2.5]
* CFI11_04265: cell division protein FtsX [K09811]
* CFI11_04260: cell division protein FtsE [K09812]
* CFI11_07835: ABC transporter ATP-binding protein [K11085; EC 7.5.2.6]
* CFI11_18825: metal ABC transporter permease [K24821]
* CFI11_23330: multidrug ABC transporter ATP-binding protein [K18893]
* CFI11_18235: type I secretion system permease/ATPase [K12536]

## Compounds on the reference map, across all species
Orthophosphate; L-Glutamate; D-Glucose; Heme; Manganese; Glycine; Zinc cation; L-Alanine; L-Lysine; L-Aspartate; Glutathione; Sulfate; L-Arginine; L-Glutamine; L-Serine; Copper; L-Ornithine; L-Phenylalanine; Urea; Nitrite; Sucrose; sn-Glycerol 3-phosphate; D-Fructose; Oligopeptide; Dipeptide; Choline; Glycerol; Biotin; D-Ribose; L-Leucine; Putrescine; L-Histidine; myo-Inositol; N-Acetyl-D-glucosamine; L-Proline; L-Amino acid; D-Mannose; Cobalt ion; D-Xylose; L-Valine; Cellobiose; L-Threonine; Maltose; Adenosine; Lactose; Nitrate; Taurine; Riboflavin; L-Arabinose; HCO3-; Nickel; Inosine; Uridine; Spermidine; Thiosulfate; Deoxyguanosine; D-Galacturonate; Lipopolysaccharide; Thiamine; Xylitol; Guanosine; Mannitol; L-Isoleucine; 5-Aminolevulinate; Pectate; Cytidine; Carnitine; L-Cystine; Raffinose; Erythritol; Deoxyuridine; Deoxyadenosine; Betaine; D-Sorbitol; D-Methionine; Phospholipid; Deoxycytidine; Choline sulfate; Cyclomaltodextrin; alpha,alpha-Trehalose; Orthophosphoric monoester; Hydroxyproline; Inositol 1-phosphate; 4-Trimethylammoniobutanoate; 4-Amino-5-hydroxymethyl-2-methylpyrimidine; Sodium cation; Cyanate; D-Allose; Phthalate; Xylobiose; Bacitracin; Chitobiose; Nopaline; D-Rhamnose; Xanthosine; Lipoprotein; Maltotriose; Maltodextrin; Oleandomycin; Isomaltotriose; Digalacturonate; 2-Aminoethylphosphonate; Galactose oligosaccharide; Methyl beta-D-galactoside; (E)-4-(Trimethylammonio)but-2-enoate; Octopine; Ciprofloxacin; Melibiose; Deoxyinosine; Vitamin B12; Fe(III)hydroxamate; Fe(III)dicitrate; Fe-enterobactin; Molybdate; Norfloxacin; Capsular polysaccharide; Lipo-oligosaccharide; Teichoic acid; Hemine; Sparfloxacin; Moxifloxacin; Polymyxin B; Colistin sulfate; Fe2+; Fe3+; Alkanesulfonate; Coelichelin; AI-2; Mannopine; Nickel(2+); N-Formyl-4-amino-5-aminomethyl-2-methylpyrimidine; alpha-1,5-L-Arabinobiose; alpha-1,5-L-Arabinotriose; alpha-1,5-L-Arabinotetraose; Aldotetraouronic acid; Tungstate; D-Galactofuranose; S-Methyl-L-cysteine; Maltotetraose
